Glycerol degradation via glycerol kinase pathway in Naumannella cuiyingiana

Class: Polyol metabolism. Proteins placed by automatic annotation (unreviewed entries).

Sub-pathway: sn-glycerol 3-phosphate from glycerol
Step 1 of 1: glycerol kinase (EC 2.7.1.30). Genes: glpK (GGQ54_001733, A0A7Z0D9H9)
  glycerol + ATP = sn-glycerol 3-phosphate + ADP + H(+) [RHEA:21644]
